One subsystem of Gut microbiome atlas model msp_0631, a genome-scale metabolic model of unclassified Clostridiales 5 (metagenomic species pangenome msp_0631): 15 reactions.
The model file names no subsystems; reactions are grouped by the subsystem or pathway that their identifiers have in BiGG, VMH, KEGG or MetaCyc, so a group may be only a fragment of its pathway.

1. beta-D-Glucoside glucohydrolase, EC 3.2.1.21
   H2O + CELB -> 2 beta-D-Glucose  (cytosol)

2. 1,4-beta-D-Glucan glucohydrolase, EC 3.2.1.74, 3.2.1.21
   H2O + CELB -> 2 D-Glucose  (cytosol)

3. Maltose:orthophosphate 1-beta-D-glucosyltransferase, EC 2.4.1.8
   Phosphate + H+ + Maltose <-> D-Glucose + beta-D-Glucose 1-phosphate  (cytosol)

4. Amylomaltase (maltotriose), EC 2.4.1.25
   Maltose + Amylotriose <-> D-Glucose + Maltotetraose  (cytosol)

5. Amylomaltase (maltotetraose), EC 2.4.1.25
   Maltose + Maltotetraose <-> D-Glucose + Maltopentaose  (cytosol)

6. Amylomaltase (maltopentaose), EC 2.4.1.25
   Maltose + Maltopentaose <-> D-Glucose + Maltohexaose  (cytosol)

7. ADP-glucose: D-glucose 1-alpha-D-glucosyltransferase, EC 2.4.1.245
   D-Glucose + ADPglucose -> ADP + TRHL  (cytosol)

8. Maltose alpha-D-glucosylmutase, EC 5.4.99.16
   Maltose <-> TRHL  (cytosol)

9. rxn11965, EC 2.7.1.69
   H+ + TRHL + Protein N-pros-phosphohistidine -> Trehalose 6-phosphate + Protein histidine  (cytosol)

10. 1,4-alpha-D-Glucan:orthophosphate alpha-D-glucosyltransferase, EC 2.4.1.1
   Phosphate + H+ + Starch <-> Glucose-1-phosphate + Amylose  (cytosol)

11. ATP:alpha-D-glucose-1-phosphate adenyltransferase, EC 2.7.7.27
   ATP + Glucose-1-phosphate <-> PPi + ADPglucose  (cytosol)

12. Cyclomaltodextrin dextrin-hydrolase (decyclizing), EC 3.2.1.54
   H2O + Cyclomaltodextrin -> Maltodextrin  (cytosol)

13. D-Glucoside glucohydrolase, EC 3.2.1.21
   H2O + D-Glucoside -> D-Glucose + ROH  (cytosol)

14. 1,4-alpha-D-Glucan maltohydrolase, EC 3.2.1.2
   Starch -> 4 D-Glucose + Maltose  (cytosol)

15. alpha-D-Glucoside glucohydrolase, EC 3.2.1.20
   H2O + Maltose -> 2 D-Glucose  (cytosol)

Subsystem: Starch and sucrose metabolism